Organism: Halobacillus salinus. Proteins placed by automatic annotation (unreviewed entries).

Sub-pathway: glycine from L-threonine
Step 1 of 2: L-threonine 3-dehydrogenase (EC 1.1.1.103). Genes: tdh (E4663_06995, A0A4Z0H5L5)
  L-threonine + NAD(+) = (2S)-2-amino-3-oxobutanoate + NADH + H(+) [RHEA:13161]

Pathway: L-threonine degradation via oxydo-reductase pathway (amino-acid degradation) in Halobacillus salinus.
